Organism: Oropetium thomaeum
Source: MapMan bin assignment (PLAZA 5.0)

Genes assigned to this bin (1):
- Ot_Chr3_g18638

MapMan bin: Protein biosynthesis > ribosome biogenesis > large ribosomal subunit (LSU) > LSU proteome > component RPL24
Identifier: 17.1.2.1.25
Parent bin: Protein biosynthesis > ribosome biogenesis > large ribosomal subunit (LSU) > LSU proteome
